Organism: Pyxidicoccus fallax. Proteins placed by automatic annotation (unreviewed entries).

Other members. Genes: HG543_11395 (A0A848LEX5)

Pathway: N-acetylneuraminate metabolism (amino-sugar metabolism) in Pyxidicoccus fallax.
